Organism: Methylotuvimicrobium alcaliphilum 20Z. Proteins placed by automatic annotation (unreviewed entries).

Sub-pathway: formate from formaldehyde (H(4)MPT route)
Step 3 of 5: methenyltetrahydromethanopterin cyclohydrolase (EC 3.5.4.27). Genes: mch (MEALZ_2425, G4SVP7)
  5,10-methenyl-5,6,7,8-tetrahydromethanopterin + H2O = N(5)-formyl-5,6,7,8-tetrahydromethanopterin + H(+) [RHEA:19053]
Step 4 of 5: formylmethanofuran--tetrahydromethanopterin N-formyltransferase (EC 2.3.1.101). Genes: ffsA (MEALZ_1269, G4SVI6)
  N-formylmethanofuran + 5,6,7,8-tetrahydromethanopterin + H(+) = N(5)-formyl-5,6,7,8-tetrahydromethanopterin + methanofuran [RHEA:18061]

Pathway: formaldehyde degradation (one-carbon metabolism) in Methylotuvimicrobium alcaliphilum 20Z.
